MapMan bin: RNA processing > pre-mRNA splicing > spliceosome assembly and disassembly > RNA helicase activities > RNA helicase (Prp22)
Species: Daucus carota
Database: MapMan bin assignment (PLAZA 5.0)
Identifier: 16.2.7.1.7
Parent bin: RNA processing > pre-mRNA splicing > spliceosome assembly and disassembly > RNA helicase activities

Genes assigned to this bin (1):
- DCAR_007198
